Organism: Mus musculus (translated from human by orthology)
Evidence: text mining, prediction, high-throughput screens or automatic expansion of pathway diagrams; not curated as such by hand

Text-mined or predicted regulation:
Stat1 regulates transcription of [this gene product] [ARACNe-GTEx, PAZAR, DoRothEA confidence D; PMID 17558387]
Transcription factors without a cited paper, each regulates transcription of [this gene product]: Cebpa, Egr1, Ets1, Fos, Foxa1, Gata3, Hnf4a, Mitf, Runx1, Tfap2c [PAZAR, DoRothEA confidence D]; Ctcf [ARACNe-GTEx, PAZAR, DoRothEA confidence D]; E2f2 [RegNetwork, TRED, DoRothEA confidence D]; Foxp1 [HOCOMOCO, PAZAR, DoRothEA confidence C]; Yy1 [ENCODE-proximal]

Target: Vps35l
Identifier: I1E4X5